MapMan bin: Coenzyme metabolism > lipoic acid biosynthesis > lipoyltransferase
Species: Beta vulgaris subsp. vulgaris
Database: MapMan bin assignment (MapMan store resource 534)
Identifier: 7.15.2
Parent bin: Coenzyme metabolism > lipoic acid biosynthesis

Genes assigned to this bin (2):
- bv4_071750_dyci
- bv5_123520_frrd
